Organism: Malus domestica
Source: MapMan bin assignment (PLAZA 5.0)

Genes assigned to this bin (3):
- MD09G1061700
- MD15G1038200
- MD08G1058100

MapMan bin: External stimuli response > temperature > heat response > organellar chaperone (Clp-p/Clp-m)
Identifier: 26.4.2.4
Parent bin: External stimuli response > temperature > heat response
